# Enzyme classification > EC_6 ligases > EC_6.1 ligase forming carbon-oxygen bond

Organism: Triticum dicoccoides
Source: MapMan bin assignment (PLAZA 5.0)

Genes assigned to this bin (7):
- LOC119307462 (uncharacterized LOC119307462)
- TRIDC3BG021740
- TRIDC5AG066940
- TRIDC5AG078770
- TRIDC5BG072110
- TRIDC6BG020730
- TRIDC7AG033570

Identifier: 50.6.1
Parent bin: Enzyme classification > EC_6 ligases
